Organism: Selenomonas sputigena ATCC 35185. Proteins placed by automatic annotation (unreviewed entries).

Member. Genes: Selsp_0911 (C9LW94)
  C-terminal L-cysteinyl-[HypE protein] + carbamoyl phosphate + ATP + H2O = C-terminal S-carboxamide-L-cysteinyl-[HypE protein] + AMP + phosphate + diphosphate + H(+) [RHEA:55636]

Pathway: [NiFe] hydrogenase maturation (protein modification) in Selenomonas sputigena ATCC 35185.
